DUMP biosynthesis in Pararobbsia alpina

Class: Pyrimidine metabolism. Proteins placed by automatic annotation (unreviewed entries).

Sub-pathway: dUMP from dCTP (dUTP route)
Step 1 of 2: dCTP deaminase (EC 3.5.4.13). Genes: dcd (LMG28138_00088, A0A6S7BXE9)
  dCTP + H2O + H(+) = dUTP + NH4(+) [RHEA:22680]
Step 2 of 2: dUTP diphosphatase (EC 3.6.1.23). Genes: dut (LMG28138_00178, A0A6S7ASP0)
  dUTP + H2O = dUMP + diphosphate + H(+) [RHEA:10248]
